L-histidine biosynthesis in Photobacterium proteolyticum

Class: Amino-acid biosynthesis. Proteins placed by automatic annotation (unreviewed entries).

Sub-pathway: L-histidine from 5-phospho-alpha-D-ribose 1-diphosphate
Step 1 of 9: ATP phosphoribosyltransferase (EC 2.4.2.17). Genes: hisG (BIT28_20750, A0A1Q9G615)
  1-(5-phospho-beta-D-ribosyl)-ATP + diphosphate = 5-phospho-alpha-D-ribose 1-diphosphate + ATP [RHEA:18473]
Step 3 of 9: phosphoribosyl-AMP cyclohydrolase (EC 3.5.4.19); phosphoribosyl-ATP diphosphatase (EC 3.6.1.31). Genes: hisI (BIT28_20715, A0A1Q9G601)
  1-(5-phospho-beta-D-ribosyl)-5'-AMP + H2O = 1-(5-phospho-beta-D-ribosyl)-5-[(5-phospho-beta-D-ribosylamino)methylideneamino]imidazole-4-carboxamide [RHEA:20049]
  1-(5-phospho-beta-D-ribosyl)-ATP + H2O = 1-(5-phospho-beta-D-ribosyl)-5'-AMP + diphosphate + H(+) [RHEA:22828]
Step 4 of 9: 1-(5-phosphoribosyl)-5-[(5-phosphoribosylamino)methylideneamino]imidazole-4-carboxamide isomerase (EC 5.3.1.16). Genes: hisA (BIT28_20725, A0A1Q9G5Z9)
  1-(5-phospho-beta-D-ribosyl)-5-[(5-phospho-beta-D-ribosylamino)methylideneamino]imidazole-4-carboxamide = 5-[(5-phospho-1-deoxy-D-ribulos-1-ylimino)methylamino]-1-(5-phospho-beta-D-ribosyl)imidazole-4-carboxamide [RHEA:15469]
Step 5 of 9: imidazole glycerol-phosphate synthase (EC 4.3.2.10). Genes: hisF (BIT28_20720, A0A1Q9G625)
  5-[(5-phospho-1-deoxy-D-ribulos-1-ylimino)methylamino]-1-(5-phospho-beta-D-ribosyl)imidazole-4-carboxamide + L-glutamine = D-erythro-1-(imidazol-4-yl)glycerol 3-phosphate + 5-amino-1-(5-phospho-beta-D-ribosyl)imidazole-4-carboxamide + L-glutamate + H(+) [RHEA:24793]
Step 5 of 9: imidazole glycerol-phosphate synthase (EC 4.3.2.10); glutaminase (EC 3.5.1.2). Genes: hisH (BIT28_20730, A0A1Q9G643)
  5-[(5-phospho-1-deoxy-D-ribulos-1-ylimino)methylamino]-1-(5-phospho-beta-D-ribosyl)imidazole-4-carboxamide + L-glutamine = D-erythro-1-(imidazol-4-yl)glycerol 3-phosphate + 5-amino-1-(5-phospho-beta-D-ribosyl)imidazole-4-carboxamide + L-glutamate + H(+) [RHEA:24793]
  L-glutamine + H2O = L-glutamate + NH4(+) [RHEA:15889]
Step 6 of 9: imidazoleglycerol-phosphate dehydratase (EC 4.2.1.19); histidinol-phosphatase (EC 3.1.3.15). Genes: hisB (BIT28_20735, A0A1Q9G602)
  D-erythro-1-(imidazol-4-yl)glycerol 3-phosphate = 3-(imidazol-4-yl)-2-oxopropyl phosphate + H2O [RHEA:11040]
  L-histidinol phosphate + H2O = L-histidinol + phosphate [RHEA:14465]
Step 7 of 9: histidinol-phosphate transaminase (EC 2.6.1.9). Genes: hisC (BIT28_20740, A0A1Q9G610), hisC (BIT28_03035, A0A1Q9G9Z7)
  L-histidinol phosphate + 2-oxoglutarate = 3-(imidazol-4-yl)-2-oxopropyl phosphate + L-glutamate [RHEA:23744]
Step 9 of 9: histidinol dehydrogenase (EC 1.1.1.23). Genes: hisD (BIT28_20745, A0A1Q9G6A6)
  L-histidinol + 2 NAD(+) + H2O = L-histidine + 2 NADH + 3 H(+) [RHEA:20641]
